MapMan bin: Protein modification > phosphorylation > protein serine/threonine phosphatase superfamily > PPP Fe-Zn-dependent phosphatase families > PP4-class phosphatase complex > regulatory component PP4R3
Species: Physcomitrium patens
Database: MapMan bin assignment (PLAZA 5.0)
Identifier: 18.4.25.1.3.3
Parent bin: Protein modification > phosphorylation > protein serine/threonine phosphatase superfamily > PPP Fe-Zn-dependent phosphatase families > PP4-class phosphatase complex

Genes assigned to this bin (7):
LOC112277855 LOC112280028 LOC112281391 LOC112281396 LOC112289699 Pp3c8_1590 Pp3c8_1595
